Dimethylallyl diphosphate biosynthesis in Sphaerotilus mobilis

Class: Isoprenoid biosynthesis. Proteins placed by automatic annotation (unreviewed entries).

Sub-pathway: dimethylallyl diphosphate from (2E)-4-hydroxy-3-methylbutenyl diphosphate
Step 1 of 1: 4-hydroxy-3-methylbut-2-enyl diphosphate reductase (EC 1.17.7.4). Genes: ispH (EV685_3177, A0A4V2EVC3)
  isopentenyl diphosphate + 2 oxidized [2Fe-2S]-[ferredoxin] + H2O = (2E)-4-hydroxy-3-methylbut-2-enyl diphosphate + 2 reduced [2Fe-2S]-[ferredoxin] + 2 H(+) [RHEA:24488]
  dimethylallyl diphosphate + 2 oxidized [2Fe-2S]-[ferredoxin] + H2O = (2E)-4-hydroxy-3-methylbut-2-enyl diphosphate + 2 reduced [2Fe-2S]-[ferredoxin] + 2 H(+) [RHEA:24825]
